Organism: Coffea canephora

Inferred computationally, by protein orthology, from the curated rice pathway; names of forms and residue numbers follow that pathway's proteins.

Steps (the source gives no order; links and order are inferred where one step's product is used by another):

Step 1: FAD+propionyl-CoA->FADH2+Aacrylyl-CoA
FAD + PROP-CoA → FADH2 + acryloyl-CoA
Compartment: mitochondrial matrix
Catalysed by: acyl-CoA dehydrogenase, oxidoreductase activity, acting on the CH-CH group of donors (EC 1.3)
Where:
  PROP-CoA = propionyl-CoA(4-)
  acyl-CoA dehydrogenase = any of GSCOC_T00036479001, GSCOC_T00023332001
Next: step 2

Step 2: acrylyl-CoA+H2O->3-hydroxypropionyl-CoA
acryloyl-CoA + H2O → 3-hydroxypropionyl-CoA
Compartment: mitochondrial matrix
Catalysed by: GSCOC_T00041853001, enoyl-CoA hydratase activity (EC 4.2.1.17)
Where:
  3-hydroxypropionyl-CoA = 3-hydroxypropanoyl-CoA

Members (3): GSCOC_T00023332001, GSCOC_T00036479001, GSCOC_T00041853001

Name of the pathway: Beta-alanine biosynthesis II
Plant Reactome R-CCN-1119445; GO: obsolete beta-alanine biosynthetic process via 3-hydroxypropionate (GO:0033395)

Parent pathway: Amino acid biosynthesis